Pathway: Mismatch repair - Paramisgurnus dabryanus (large-scale loach)
KEGG pathway pdab03430
Organism: Paramisgurnus dabryanus (large-scale loach) (Eukaryotes > Animals > Fishes > Cypriniformes)
The steps and any description are KEGG's general ones. This genome's genes are matched to them by orthology.
Class: Genetic Information Processing > Replication and repair

DNA mismatch repair (MMR) is a highly conserved biological pathway that plays a key role in maintaining genomic stability. MMR corrects DNA mismatches generated during DNA replication, thereby preventing mutations from becoming permanent in dividing cells. MMR also suppresses homologous recombination and was recently shown to play a role in DNA damage signaling. Defects in MMR are associated with genome-wide instability, predisposition to certain types of cancer including HNPCC, resistance to certain chemotherapeutic agents, and abnormalities in meiosis and sterility in mammalian systems. The Escherichia coli MMR pathway has been extensively studied and is well characterized. In E. coli, the mismatch-activated MutS-MutL-ATP complex licenses MutH to incise the nearest unmethylated GATC sequence. UvrD and an exonuclease generate a gap. This gap is filled by pol III and DNA ligase. The GATC sites are then methylated by Dam. Several human MMR proteins have been identified based on their homology to E. coli MMR proteins. These include human homologs of MutS and MutL. Although E. coli MutS and MutL proteins are homodimers, human MutS and MutL homologs are heterodimers. The role of hemimethylated dGATC sites as a signal for strand discrimination is not conserved from E. coli to human. Human MMR is presumed to be nick-directed in vivo, and is thought to discriminate daughter and template strands using a strand-specific nick.

## Genes
- pold1 (135770279): DNA polymerase delta subunit 1 [K02327; EC 2.7.7.7]
- pold2 (135730080): DNA polymerase delta subunit 2 [K02328]
- ssbp1 (135746981): single-strand DNA-binding protein [K03111]
- pold3 (135776266): (RefSeq) DNA polymerase delta subunit 3 [K03504]
- pold4 (135786176): DNA polymerase delta subunit 4 [K03505]
- pcna (135743673): proliferating cell nuclear antigen [K04802]
- rpa1 (135771025): replication factor A1 [K07466]
- mlh1 (135786610): DNA mismatch repair protein MLH1 [K08734]
- msh2 (135752117): DNA mismatch repair protein MSH2 [K08735]
- msh6 (135786691): DNA mismatch repair protein MSH6 [K08737]
- mlh3 (135775527): DNA mismatch repair protein MLH3 [K08739]
- rpa2 (135728230): replication factor A2 [K10739]
- rpa3 (135783855): replication factor A3 [K10740]
- lig1 (135744196): DNA ligase 1 [K10747; EC 6.5.1.1, 6.5.1.6, 6.5.1.7]
- rfc1 (135736003): replication factor C subunit 1 [K10754]
- rfc4 (135740784): replication factor C subunit 2/4 [K10755]
- rfc2 (135776331): replication factor C subunit 2/4 [K10755]
- rfc5 (135732676): replication factor C subunit 3/5 [K10756]
- rfc3 (135741475): replication factor C subunit 3/5 [K10756]
- pms2 (135720435): DNA mismatch repair protein PMS2 [K10858]
